MapMan bin: Cell wall organisation > pectin > modification and degradation > pectin acetylation > polysaccharide O-acetyltransferase (PMR5)
Species: Cucumis sativus
Database: MapMan bin assignment (MapMan store resource 536)
Identifier: 21.3.5.4.1
Parent bin: Cell wall organisation > pectin > modification and degradation > pectin acetylation

Genes assigned to this bin (1):
- csav3_1g036320
